Organism: Spirosoma oryzae. Proteins placed by automatic annotation (unreviewed entries).

Sub-pathway: (R)-pantoate from 3-methyl-2-oxobutanoate
Step 1 of 2: 3-methyl-2-oxobutanoate hydroxymethyltransferase (EC 2.1.2.11). Genes: panB (CLV58_106131, A0A2T0T5K6)
  (6R)-5,10-methylene-5,6,7,8-tetrahydrofolate + 3-methyl-2-oxobutanoate + H2O = 2-dehydropantoate + (6S)-5,6,7,8-tetrahydrofolate [RHEA:11824]

Sub-pathway: beta-alanine from L-aspartate
Step 1 of 1: aspartate 1-decarboxylase (EC 4.1.1.11). Genes: panD (CLV58_13014, A0A2T0S423)
  L-aspartate + H(+) = beta-alanine + CO2 [RHEA:19497]

Sub-pathway: (R)-pantothenate from (R)-pantoate and beta-alanine
Step 1 of 1: pantoate--beta-alanine ligase (AMP-forming) (EC 6.3.2.1). Genes: panC (CLV58_1292, A0A2T0S5F4)
  (R)-pantoate + beta-alanine + ATP = (R)-pantothenate + AMP + diphosphate + H(+) [RHEA:10912]

Pathway: (R)-pantothenate biosynthesis (cofactor biosynthesis) in Spirosoma oryzae.
